Organism: Rhizobium freirei PRF 81. Proteins placed by automatic annotation (unreviewed entries).

Sub-pathway: D-ribose 5-phosphate from D-ribulose 5-phosphate (non-oxidative stage)
Step 1 of 1: ribose-5-phosphate isomerase (EC 5.3.1.6). Genes: rpiA (RHSP_51685, N6VDU7)
  aldehydo-D-ribose 5-phosphate = D-ribulose 5-phosphate [RHEA:14657]

Sub-pathway: D-ribulose 5-phosphate from D-glucose 6-phosphate (oxidative stage)
Step 1 of 3: glucose-6-phosphate dehydrogenase (NADP(+)) (EC 1.1.1.49); glucose-6-phosphate dehydrogenase [NAD(P)(+)] (EC 1.1.1.363). Genes: zwf (RHSP_82302, N6UFA9), zwf (RHSP_33304, N6V571)
  D-glucose 6-phosphate + NADP(+) = 6-phospho-D-glucono-1,5-lactone + NADPH + H(+) [RHEA:15841]
Step 2 of 3: 6-phosphogluconolactonase (EC 3.1.1.31). Genes: pgl (RHSP_11568, N6VCR6)
  6-phospho-D-glucono-1,5-lactone + H2O = 6-phospho-D-gluconate + H(+) [RHEA:12556]
Step 3 of 3: phosphogluconate dehydrogenase (NADP(+)-dependent, decarboxylating) (EC 1.1.1.44). Genes: RHSP_52095 (N6UGD2)
  6-phospho-D-gluconate + NADP(+) = D-ribulose 5-phosphate + CO2 + NADPH [RHEA:10116]

Not placed at a step:
Other members. Genes: gntZ (RHSP_35781, N6UY60)

Pathway: pentose phosphate pathway (carbohydrate degradation) in Rhizobium freirei PRF 81.
